Pathway: beta-Alanine metabolism - Muriicola soli
KEGG pathway mur00410
Organism: Muriicola soli (Prokaryotes > Bacteria > Bacteroidota > Muriicola)
The steps and any description are KEGG's general ones. This genome's genes are matched to them by orthology.
Class: Metabolism > Metabolism of other amino acids

[Reactions]
beta-Alanine => Pantothenate. ATP + (R)-Pantoate + beta-Alanine <=> AMP + Diphosphate + Pantothenate (R02473, EC 6.3.2.1). Catalysed by pantoate--beta-alanine ligase: EQY75_11905.
L-Aspartate => beta-Alanine. L-Aspartate <=> beta-Alanine + CO2 (R00489, EC 4.1.1.11). Catalysed by aspartate 1-decarboxylase: EQY75_11910.
3-Ureidopropionate <=> beta-Alanine. 3-Ureidopropionate + H2O <=> beta-Alanine + CO2 + Ammonia (R00905, EC 3.5.1.6). Catalysed by beta-ureidopropionase / N-carbamoyl-L-amino-acid hydrolase: EQY75_03835.
3-Aminopropanal => beta-Alanine. 3-Aminopropanal + NAD+ + H2O <=> beta-Alanine + NADH + H+ (R00904, EC 1.2.1.3). Catalysed by aldehyde dehydrogenase (NAD+): EQY75_05745.
4-Aminobutyraldehyde => 4-Aminobutanoate. 4-Aminobutyraldehyde + NAD+ + H2O <=> 4-Aminobutanoate + NADH + H+ (R02549, EC 1.2.1.3). Catalysed by aldehyde dehydrogenase (NAD+): EQY75_05745.
